# Manes.03G076500 targets

Organism: Manihot esculenta
Source: PlantRegMap
Method: promoter scan with the factor's binding motif, no further support

Genes with the motif in their promoter (383):
Manes.16G111100, Manes.11G030700, Manes.05G020800, Manes.05G178800, Manes.05G089100, Manes.10G127900, Manes.10G001400, Manes.11G122900, Manes.07G074800, Manes.18G056300, Manes.18G143500, Manes.10G151100, Manes.17G039000, Manes.14G064000, Manes.08G032500, Manes.11G074900, Manes.06G165300, Manes.08G163600, Manes.13G077300, Manes.16G083000, Manes.05G003900, Manes.01G270100, Manes.12G131100, Manes.04G162000, Manes.17G066000,
Manes.08G007800, Manes.18G093200, Manes.13G113700, Manes.09G118300, Manes.18G098600, Manes.12G009100, Manes.09G026600, Manes.14G128800, Manes.09G082700, Manes.10G148600, Manes.15G091700, Manes.08G021400, Manes.03G051200, Manes.14G077100, Manes.05G072600, Manes.10G147000, Manes.05G131100, Manes.17G025500, Manes.11G091000, Manes.11G060900, Manes.03G069100, Manes.16G019800, Manes.05G065100, Manes.12G154400, Manes.06G043800,
Manes.09G007500, Manes.09G092200, Manes.10G141700, Manes.06G082500, Manes.17G114700, Manes.02G177000, Manes.18G142800, Manes.09G112100, Manes.10G142200, Manes.12G013300, Manes.17G117600, Manes.18G144300, Manes.01G126300, Manes.16G015800, Manes.13G128100, Manes.15G130400, Manes.03G114400, Manes.02G063700, Manes.05G042000, Manes.16G107800, Manes.17G078100, Manes.15G146800, Manes.17G104000, Manes.02G126300, Manes.13G042200,
Manes.07G126400, Manes.05G181800, Manes.18G061800, Manes.09G169400, Manes.07G130200, Manes.17G031900, Manes.11G076000, Manes.08G083600, Manes.05G197800, Manes.06G078700, Manes.09G124900, Manes.08G139100, Manes.01G108800, Manes.06G052600, Manes.18G115600, Manes.08G062500, Manes.02G157200, Manes.17G085300, Manes.12G020200, Manes.18G096600, Manes.09G164700, Manes.11G147500, Manes.05G123700, Manes.S015800, Manes.18G146500,
Manes.03G115500, Manes.15G098500, Manes.08G093200, Manes.15G073600, Manes.06G156600, Manes.02G083500, Manes.S079700, Manes.03G152200, Manes.01G234400, Manes.15G088000, Manes.05G084200, Manes.06G023800, Manes.01G186500, Manes.13G151500, Manes.03G141300, Manes.17G051700, Manes.05G055600, Manes.01G246100, Manes.07G074900, Manes.08G011100, Manes.03G099000, Manes.18G056800, Manes.02G081600, Manes.S058000, Manes.05G083100,
Manes.17G054400, Manes.06G155300, Manes.07G036900, Manes.14G064100, Manes.06G057100, Manes.03G053800, Manes.01G186900, Manes.15G189600, Manes.11G100100, Manes.S072000, Manes.01G156300, Manes.05G026700, Manes.06G106900, Manes.16G022300, Manes.14G097200, Manes.S037700, Manes.03G112100, Manes.15G149700, Manes.05G010800, Manes.01G113200, Manes.01G015000, Manes.02G092400, Manes.12G050200, Manes.12G157400, Manes.14G085500,
Manes.S098800, Manes.02G187000, Manes.03G187200, Manes.04G084100, Manes.10G021100, Manes.03G030200, Manes.18G053100, Manes.08G169500, Manes.02G146600, Manes.06G102000, Manes.14G156100, Manes.18G098500, Manes.12G019400, Manes.06G048100, Manes.17G037200, Manes.03G128100, Manes.01G141400, Manes.12G002600, Manes.S092500, Manes.01G022100, Manes.02G071900, Manes.11G133000, Manes.04G118100, Manes.05G206700, Manes.01G004200,
Manes.17G097800, Manes.15G174600, Manes.07G047800, Manes.09G042800, Manes.12G096000, Manes.15G156600, Manes.04G121300, Manes.18G059700, Manes.18G129700, Manes.18G030600, Manes.03G007600, Manes.02G087100, Manes.02G029200, Manes.15G175100, Manes.08G092700, Manes.S045800, Manes.18G061400, Manes.09G113600, Manes.06G065100, Manes.18G040100, Manes.16G052700, Manes.15G040800, Manes.12G009500, Manes.12G099000, Manes.05G036600,
Manes.02G013400, Manes.04G155400, Manes.01G001500, Manes.12G002900, Manes.01G128100, Manes.15G184700, Manes.18G105500, Manes.04G164600, Manes.02G130900, Manes.10G151000, Manes.16G012700, Manes.04G111000, Manes.08G096900, Manes.14G086400, Manes.05G103100, Manes.11G032900, Manes.10G136100, Manes.15G116100, Manes.02G101900, Manes.06G162100, Manes.04G088500, Manes.09G111900, Manes.15G045300, Manes.15G053600, Manes.10G072000,
Manes.04G011100, Manes.15G186200, Manes.S057900, Manes.01G188300, Manes.04G136900, Manes.05G154600, Manes.15G143400, Manes.01G241500, Manes.01G208000, Manes.13G068000, Manes.16G030600, Manes.12G029300, Manes.01G226300, Manes.14G156900, Manes.06G108800, Manes.09G048300, Manes.03G160600, Manes.15G092900, Manes.02G051600, Manes.01G107800, Manes.17G016500, Manes.01G051700, Manes.12G009700, Manes.S016100, Manes.13G086100,
Manes.06G080100, Manes.03G097300, Manes.01G199500, Manes.02G050500, Manes.04G019000, Manes.14G105300, Manes.S002400, Manes.02G132100, Manes.15G124400, Manes.16G052600, Manes.10G040900, Manes.18G071200, Manes.06G056100, Manes.09G171400, Manes.10G084000, Manes.17G049800, Manes.03G084000, Manes.02G186500, Manes.16G098300, Manes.07G028100, Manes.07G086900, Manes.15G165900, Manes.15G024600, Manes.04G032300, Manes.08G154600,
Manes.16G090500, Manes.05G029500, Manes.08G092900, Manes.S016000, Manes.03G006800, Manes.10G153600, Manes.S047100, Manes.09G089300, Manes.12G081200, Manes.15G042600, Manes.05G000400, Manes.09G130200, Manes.04G032600, Manes.17G051500, Manes.13G015100, Manes.03G159500, Manes.08G099200, Manes.02G224900, Manes.06G062700, Manes.15G114800, Manes.08G148000, Manes.11G148100, Manes.14G128700, Manes.02G193000, Manes.16G090800,
Manes.14G015800, Manes.06G162200, Manes.14G077800, Manes.12G031300, Manes.14G079000, Manes.06G029100, Manes.07G033200, Manes.11G121400, Manes.18G079700, Manes.15G164300, Manes.13G029600, Manes.07G069200, Manes.02G165100, Manes.02G193100, Manes.S098300, Manes.08G167700, Manes.05G173700, Manes.05G191300, Manes.18G051400, Manes.14G031400, Manes.15G051700, Manes.05G072700, Manes.07G111000, Manes.14G110300, Manes.13G009100,
Manes.01G085200, Manes.05G121000, Manes.15G081100, Manes.S110500, Manes.10G010000, Manes.16G032500, Manes.02G108700, Manes.18G031100, Manes.01G025000, Manes.06G047900, Manes.05G040300, Manes.03G082100, Manes.11G038700, Manes.06G105900, Manes.16G019500, Manes.15G101000, Manes.09G009500, Manes.02G165200, Manes.12G087300, Manes.10G124300, Manes.15G182600, Manes.01G019400, Manes.04G109400, Manes.08G093800, Manes.04G133600,
Manes.07G067000, Manes.16G090100, Manes.02G127700, Manes.08G032200, Manes.09G007100, Manes.02G195700, Manes.18G133800, Manes.05G139500, Manes.12G120800, Manes.S042700, Manes.01G186800, Manes.09G164600, Manes.14G130300, Manes.18G044600, Manes.01G108700, Manes.09G087600, Manes.18G098700, Manes.04G158900, Manes.10G026200, Manes.05G059400, Manes.06G048900, Manes.16G076600, Manes.17G032100, Manes.03G106100, Manes.S063300,
Manes.12G120900, Manes.05G168900, Manes.17G016800, Manes.15G017600, Manes.14G060700, Manes.13G127500, Manes.S111600, Manes.03G087700
